Pathway: Pyrimidine metabolism - Advenella kashmirensis
KEGG pathway aka00240
Organism: Advenella kashmirensis (Prokaryotes > Bacteria > Betaproteobacteria > Advenella)
Genes are placed on KEGG's reference pathway by orthology. The organism may not use every step.
Class: Metabolism > Nucleotide metabolism

Pyrimidine ribonucleotide biosynthesis, UMP => UDP/UTP,CDP/CTP (module M00052, complete in this genome)
1) UMP <=> UDP. ATP + UMP <=> ADP + UDP (R00158, EC 2.7.4.22). Catalysed by uridylate kinase: pyrH (TKWG_11595).
2) UDP <=> UTP. ATP + UDP <=> ADP + UTP (R00156, EC 2.7.4.6). Catalysed by nucleoside-diphosphate kinase: TKWG_13490.
3) UTP => CTP. ATP + UTP + Ammonia <=> ADP + Orthophosphate + CTP (R00571, EC 6.3.4.2). Catalysed by CTP synthase: pyrG (TKWG_15905). Alternatively: ATP + UTP + L-Glutamine + H2O <=> ADP + Orthophosphate + CTP + L-Glutamate (R00573, EC 6.3.4.2). Catalysed by CTP synthase: pyrG.
4) CTP <=> CDP. ATP + CDP <=> ADP + CTP (R00570, EC 2.7.4.6). Catalysed by nucleoside-diphosphate kinase: TKWG_13490.

Deoxyribonucleotide biosynthesis, ADP/GDP/CDP/UDP => dATP/dGTP/dCTP/dUTP (module M00053, complete in this genome)
1) ADP => dADP. dADP + Thioredoxin disulfide + H2O <=> Thioredoxin + ADP (R02017, EC 1.17.4.1). Catalysed by ribonucleoside-diphosphate reductase alpha chain: TKWG_14455; ribonucleoside-diphosphate reductase beta chain: nrdB (TKWG_14445), nrdB (TKWG_25794).
2) dADP => dATP. ATP + dADP <=> ADP + dATP (R01137, EC 2.7.4.6). Catalysed by nucleoside-diphosphate kinase: TKWG_13490.
3) New starting compound: GDP => dGDP. dGDP + Thioredoxin disulfide + H2O <=> GDP + Thioredoxin (R02019, EC 1.17.4.1). Catalysed by ribonucleoside-diphosphate reductase alpha chain: TKWG_14455; ribonucleoside-diphosphate reductase beta chain: nrdB.
4) dGDP => dGTP. ATP + dGDP <=> ADP + dGTP (R01857, EC 2.7.4.6). Catalysed by nucleoside-diphosphate kinase: TKWG_13490.
5) New starting compound: CDP => dCDP. dCDP + Thioredoxin disulfide + H2O <=> Thioredoxin + CDP (R02024, EC 1.17.4.1). Catalysed by ribonucleoside-diphosphate reductase alpha chain: TKWG_14455; ribonucleoside-diphosphate reductase beta chain: nrdB.
6) dCDP <=> dCTP. ATP + dCDP <=> ADP + dCTP (R02326, EC 2.7.4.6). Catalysed by nucleoside-diphosphate kinase: TKWG_13490.
7) New starting compound: UDP => dUDP. dUDP + Thioredoxin disulfide + H2O <=> Thioredoxin + UDP (R02018, EC 1.17.4.1). Catalysed by ribonucleoside-diphosphate reductase alpha chain: TKWG_14455; ribonucleoside-diphosphate reductase beta chain: nrdB.
8) dUDP <=> dUTP. ATP + dUDP <=> ADP + dUTP (R02331, EC 2.7.4.6). Catalysed by nucleoside-diphosphate kinase: TKWG_13490.

Pyrimidine deoxyribonucleotide biosynthesis, UDP => dTTP (module M00938, partly present)
1) UDP => dUDP. Reaction R02018 (TKWG_14455, nrdB), as in step 7 of module M00053.
2) dUDP <=> dUTP. Reaction R02331 (TKWG_13490), as in step 8 of module M00053.
3) dUTP => dUMP. dUTP + H2O <=> dUMP + Diphosphate (R02100, EC 3.6.1.23). Catalysed by dUTP diphosphatase: dut (TKWG_14935).
4) dUMP => dTMP. Reaction R02101 or R06613. No gene is listed for this step.
5) dTMP => dTDP. ATP + dTMP <=> ADP + dTDP (R02094, EC 2.7.4.9). Catalysed by dTMP kinase: tmk (TKWG_11745).
6) dTDP <=> dTTP. ATP + dTDP <=> ADP + dTTP (R02093, EC 2.7.4.6). Catalysed by nucleoside-diphosphate kinase: TKWG_13490.

Pyrimidine degradation, uracil => beta-alanine, thymine => 3-aminoisobutanoate (module M00046, partly present)
1) Uracil <=> 5,6-Dihydrouracil. Reaction R00978 or R00977. No gene is listed for this step.
2) 5,6-Dihydrouracil <=> 3-Ureidopropionate. 5,6-Dihydrouracil + H2O <=> 3-Ureidopropionate (R02269, EC 3.5.2.2). Catalysed by dihydropyrimidinase: TKWG_22120.
3) 3-Ureidopropionate => beta-Alanine. 3-Ureidopropionate + H2O <=> beta-Alanine + CO2 + Ammonia (R00905, EC 3.5.1.6). Catalysed by beta-ureidopropionase / N-carbamoyl-L-amino-acid hydrolase: TKWG_05115, TKWG_11130.
4) New starting compound: Thymine <=> (R)-5,6-Dihydrothymine. Reaction R01415 or R11026. No gene is listed for this step.
5) (R)-5,6-Dihydrothymine <=> (R)-3-Ureidoisobutyrate. (R)-5,6-Dihydrothymine + H2O <=> (R)-3-Ureidoisobutyrate (R03055, EC 3.5.2.2). Catalysed by dihydropyrimidinase: TKWG_22120.
6) (R)-3-Ureidoisobutyrate => (R)-3-Amino-2-methylpropanoate. (R)-3-Ureidoisobutyrate + H2O <=> (R)-3-Amino-2-methylpropanoate + CO2 + Ammonia (R04666, EC 3.5.1.6). Catalysed by beta-ureidopropionase / N-carbamoyl-L-amino-acid hydrolase: TKWG_05115, TKWG_11130.

Further reactions
* L-Glutamine => Carbamoyl phosphate. 2 ATP + L-Glutamine + HCO3- + H2O <=> 2 ADP + Orthophosphate + L-Glutamate + Carbamoyl phosphate (R00575, EC 6.3.5.5). Catalysed by carbamoyl-phosphate synthase large subunit: carB (TKWG_08460); carbamoyl-phosphate synthase small subunit: TKWG_08455.
* Carbamoyl phosphate => N-Carbamoyl-L-aspartate. Carbamoyl phosphate + L-Aspartate <=> Orthophosphate + N-Carbamoyl-L-aspartate (R01397, EC 2.1.3.2). Catalysed by aspartate carbamoyltransferase catalytic subunit: pyrB (TKWG_06205).
* N-Carbamoyl-L-aspartate <=> (S)-Dihydroorotate. (S)-Dihydroorotate + H2O <=> N-Carbamoyl-L-aspartate (R01993, EC 3.5.2.3). Catalysed by dihydroorotase: TKWG_06215, TKWG_18765.
* Orotidine 5'-phosphate => UMP. Orotidine 5'-phosphate <=> UMP + CO2 (R00965, EC 4.1.1.23). Catalysed by orotidine-5'-phosphate decarboxylase: pyrF (TKWG_20115), pyrF (TKWG_20120).
* Uracil => UMP. UMP + Diphosphate <=> Uracil + 5-Phospho-alpha-D-ribose 1-diphosphate (R00966, EC 2.4.2.9). Catalysed by uracil phosphoribosyltransferase: upp (TKWG_07135); pyrimidine operon attenuation protein / uracil phosphoribosyltransferase: TKWG_06200.
* UMP => Uridine. UMP + H2O <=> Uridine + Orthophosphate (R00963, EC 3.1.3.5). Catalysed by 5'/3'-nucleotidase: surE (TKWG_12245).
* dUMP => dUDP. ATP + dUMP <=> ADP + dUDP (R02098, EC 2.7.4.9). Catalysed by dTMP kinase: tmk.
* dUMP => Deoxyuridine. dUMP + H2O <=> Deoxyuridine + Orthophosphate (R02102, EC 3.1.3.5). Catalysed by 5'/3'-nucleotidase: surE.
* dTMP => Thymidine. dTMP + H2O <=> Thymidine + Orthophosphate (R01569, EC 3.1.3.5). Catalysed by 5'/3'-nucleotidase: surE.
* dTTP => dTMP. dTTP + H2O <=> dTMP + Diphosphate (R11323, EC 3.6.1.-). Catalysed by nucleoside triphosphate pyrophosphatase: TKWG_10215.
* UTP => UMP. UTP + H2O <=> UMP + Diphosphate (R00662, EC 3.6.1.-). Catalysed by nucleoside triphosphate pyrophosphatase: TKWG_10215.
* CTP => CMP. CTP + H2O <=> CMP + Diphosphate (R00515, EC 3.6.1.-). Catalysed by nucleoside triphosphate pyrophosphatase: TKWG_10215.
* CMP => Cytidine. CMP + H2O <=> Cytidine + Orthophosphate (R00511, EC 3.1.3.5). Catalysed by 5'/3'-nucleotidase: surE.
* CMP <=> CDP. ATP + CMP <=> ADP + CDP (R00512, EC 2.7.4.25). Catalysed by CMP/dCMP kinase: cmk (TKWG_10590).
* dCMP => Deoxycytidine. dCMP + H2O <=> Deoxycytidine + Orthophosphate (R01664, EC 3.1.3.5). Catalysed by 5'/3'-nucleotidase: surE.
* dCMP <=> dCDP. ATP + dCMP <=> ADP + dCDP (R01665, EC 2.7.4.25). Catalysed by CMP/dCMP kinase: cmk.
* 2'-Deoxy-5-hydroxymethylcytidine-5'-diphosphate => 2'-Deoxy-5-hydroxymethylcytidine-5'-triphosphate. 2'-Deoxy-5-hydroxymethylcytidine-5'-diphosphate + ATP <=> 2'-Deoxy-5-hydroxymethylcytidine-5'-triphosphate + ADP (R00139, EC 2.7.4.6). Catalysed by nucleoside-diphosphate kinase: TKWG_13490.
* dCTP => dUTP. dCTP + H2O <=> dUTP + Ammonia (R02325, EC 3.5.4.13). Catalysed by dCTP deaminase: dcd (TKWG_20590).
* 3'-UMP => Uridine. 3'-UMP + H2O <=> Uridine + Orthophosphate (R01877, EC 3.1.3.6). Catalysed by 5'/3'-nucleotidase: surE.
* 3'-CMP => Cytidine. 3'-CMP + H2O <=> Cytidine + Orthophosphate (R02370, EC 3.1.3.6). Catalysed by 5'/3'-nucleotidase: surE.

Compounds on the reference map, across all species
UDP; DNA; RNA; CMP; CTP; L-Glutamine; UTP; Urea; beta-Alanine; UMP; Uracil; CDP; 5-Phospho-alpha-D-ribose 1-diphosphate; Carbamoyl phosphate; Thymine; Thymidine; 3-Oxopropanoate; dCMP; Orotate; Uridine; (S)-Dihydroorotate; dTDP; dTMP; dUMP; Cytosine; Malonate; 5,6-Dihydrouracil; N-Carbamoyl-L-aspartate; dCTP; dTTP; dUTP; Cytidine; Deoxyuridine; 2-Deoxy-D-ribose 1-phosphate; dCDP; Barbiturate; Deoxycytidine; 3',5'-Cyclic CMP; 3-Hydroxypropanoate; Orotidine 5'-phosphate; Pseudouridine 5'-phosphate; (R)-3-Amino-2-methylpropanoate; dUDP; 3'-UMP; Carbamate; Pseudouridine; Methylmalonate; 2',3'-Cyclic CMP; 2',3'-Cyclic UMP; 5-Methylcytosine; 3-Ureidopropionate; 5-Hydroxymethyldeoxycytidylate; 5-Methylbarbiturate; 3'-CMP; P1,P4-Bis(5'-uridyl) tetraphosphate; 2'-Deoxy-5-hydroxymethylcytidine-5'-diphosphate; 2'-Deoxy-5-hydroxymethylcytidine-5'-triphosphate; 3-Oxo-3-ureidopropanoate; (Z)-3-Ureidoacrylate peracid; (Z)-3-Peroxyaminoacrylate; Aminoacrylate; Ureidoacrylate; 3-Oxo-3-ureidoisobutyrate; (R)-5,6-Dihydrothymine; (R)-3-Ureidoisobutyrate; 3',5'-Cyclic UMP

Modules complete in this genome
* Pyrimidine ribonucleotide biosynthesis, UMP => UDP/UTP,CDP/CTP (M00052)
* Deoxyribonucleotide biosynthesis, ADP/GDP/CDP/UDP => dATP/dGTP/dCTP/dUTP (M00053)

Related pathways
* Pentose phosphate pathway; Arginine biosynthesis; Alanine, aspartate and glutamate metabolism; Valine, leucine and isoleucine degradation; beta-Alanine metabolism
